Organism: Durio zibethinus
Source: MapMan bin assignment (PLAZA 5.0)

Genes assigned to this bin (9):
Duzib264G0469, Duzib133G1370, Duzib235G0219, Duzib147G1531, Duzib116G0250, Duzib160G0807, Duzib041G0376, Duzib187G0598, Duzib211G0421

MapMan bin: Phytohormone action > auxin > perception and signal transduction > substrate adaptor of SCF ubiquitin ligase (TIR1/AFB)
Identifier: 11.2.2.1
Parent bin: Phytohormone action > auxin > perception and signal transduction
